Biotin metabolism in Flavonifractor sp. 2789STDY5834931 / Clostridiales bacterium CCNA10 (metagenomic species pangenome msp_0342)
Subsystem of Gut microbiome atlas model msp_0342, a genome-scale metabolic model of Flavonifractor sp. 2789STDY5834931 / Clostridiales bacterium CCNA10 (metagenomic species pangenome msp_0342). It holds 4 reactions.
The model file names no subsystems; reactions are grouped by the subsystem or pathway that their identifiers have in BiGG, VMH, KEGG or MetaCyc, so a group may be only a fragment of its pathway.

1. Biotin:CoA ligase (AMP-forming) (rxn00792), EC 6.2.1.11, 6.3.4.9, 6.3.4.10, 6.3.4.11, 6.3.4.15
   PPi + Biotinyl-5-AMP => ATP + H+ + BIOT  (cytosol)

2. 7,8-Diaminononanoate:carbon-dioxide cyclo-ligase (rxn02277), EC 6.3.3.3
   ATP + CO2 + 7-8-Diaminononanoate => ADP + Phosphate + 3 H+ + Dethiobiotin  (cytosol)

3. S-Adenosyl-L-methionine:8-amino-7-oxononanoate aminotransferase (rxn02312), EC 2.6.1.62
   7-8-Diaminononanoate + S-Adenosyl-4-methylthio-2-oxobutanoate => S-Adenosyl-L-methionine + 8-Amino-7-oxononanoate  (cytosol)

4. Biotinyl-5'-AMP:apo-[carboxylase] ligase (AMP-forming) (rxn06864), EC 6.3.4.9, 6.3.4.10, 6.3.4.11, 6.3.4.15
   Biotinyl-5-AMP + Apo-[carboxylase] => AMP + Holo-[carboxylase]  (cytosol)